Organism: Mucilaginibacter gracilis. Proteins placed by automatic annotation (unreviewed entries).

Member: 6-carboxytetrahydropterin synthase (EC 4.1.2.50). Genes: BDD43_1255 (A0A495IXK2), BDD43_3790 (A0A495J3M7)
  7,8-dihydroneopterin 3'-triphosphate + H2O = 6-carboxy-5,6,7,8-tetrahydropterin + triphosphate + acetaldehyde + 2 H(+) [RHEA:27966]
Member: 7-carboxy-7-deazaguanine synthase (EC 4.3.99.3). Genes: queE (BDD43_3437, A0A495J4G7)
  6-carboxy-5,6,7,8-tetrahydropterin + H(+) = 7-carboxy-7-carbaguanine + NH4(+) [RHEA:27974]

Pathway: 7-cyano-7-deazaguanine biosynthesis (purine metabolism) in Mucilaginibacter gracilis.
